# Protein translocation > endoplasmic reticulum > co-translational insertion system > Sec61 subcomplex

Organism: Ceratophyllum demersum
Source: MapMan bin assignment (PLAZA 5.0)

Protein translocation > endoplasmic reticulum > co-translational insertion system > Sec61 subcomplex > subunit alpha (3):
CDE07G0966, CDE04G3039, CDE06G1873

Protein translocation > endoplasmic reticulum > co-translational insertion system > Sec61 subcomplex > subunit beta (2):
CDE02G0123, CDE06G2510

Protein translocation > endoplasmic reticulum > co-translational insertion system > Sec61 subcomplex > subunit gamma (4):
CDE02G0674, CDE05G3046, CDE06G0432, CDE06G1168

Identifier: 23.3.1.3
Parent bin: Protein translocation > endoplasmic reticulum > co-translational insertion system
Child terms with annotated genes: Protein translocation > endoplasmic reticulum > co-translational insertion system > Sec61 subcomplex > subunit alpha (3); Protein translocation > endoplasmic reticulum > co-translational insertion system > Sec61 subcomplex > subunit beta (2); Protein translocation > endoplasmic reticulum > co-translational insertion system > Sec61 subcomplex > subunit gamma (4)
